# Amino sugar and nucleotide sugar metabolism - Citrobacter tructae
KEGG pathway citz00520
Organism: Citrobacter tructae (Prokaryotes > Bacteria > Enterobacteria > Citrobacter)
Genes are placed on KEGG's reference pathway by orthology. The organism may not use every step.
Only part of this genome's gene assignments is listed here.
Class: Metabolism > Glycan biosynthesis and metabolism

## UDP-MurNAc biosynthesis, Fru-6P => UDP-MurNAc (module M00995, complete in this genome)
Step 1: D-Fructose 6-phosphate => D-Glucosamine 6-phosphate. L-Glutamine + D-Fructose 6-phosphate <=> L-Glutamate + D-Glucosamine 6-phosphate (R00768, EC 2.6.1.16). Catalysed by glutamine---fructose-6-phosphate transaminase (isomerizing): glmS (E4Z61_17025).
Step 2: D-Glucosamine 6-phosphate <=> alpha-D-Glucosamine 1-phosphate. alpha-D-Glucosamine 1-phosphate <=> D-Glucosamine 6-phosphate (R02060, EC 5.4.2.10). Catalysed by phosphoglucosamine mutase: glmM (E4Z61_19645).
Step 3: alpha-D-Glucosamine 1-phosphate => N-Acetyl-alpha-D-glucosamine 1-phosphate. Acetyl-CoA + alpha-D-Glucosamine 1-phosphate <=> CoA + N-Acetyl-alpha-D-glucosamine 1-phosphate (R05332, EC 2.3.1.157). Catalysed by bifunctional UDP-N-acetylglucosamine pyrophosphorylase / glucosamine-1-phosphate N-acetyltransferase: glmU (E4Z61_17020).
Step 4: N-Acetyl-alpha-D-glucosamine 1-phosphate => UDP-N-acetyl-alpha-D-glucosamine. UTP + N-Acetyl-alpha-D-glucosamine 1-phosphate <=> Diphosphate + UDP-N-acetyl-alpha-D-glucosamine (R00416, EC 2.7.7.23). Catalysed by bifunctional UDP-N-acetylglucosamine pyrophosphorylase / glucosamine-1-phosphate N-acetyltransferase: glmU.
Step 5: UDP-N-acetyl-alpha-D-glucosamine => UDP-N-acetyl-3-(1-carboxyvinyl)-D-glucosamine. Phosphoenolpyruvate + UDP-N-acetyl-alpha-D-glucosamine <=> UDP-N-acetyl-3-(1-carboxyvinyl)-D-glucosamine + Orthophosphate (R00660, EC 2.5.1.7). Catalysed by UDP-N-acetylglucosamine 1-carboxyvinyltransferase: murA (E4Z61_19580).
Step 6: UDP-N-acetyl-3-(1-carboxyvinyl)-D-glucosamine => UDP-N-acetylmuramate. UDP-N-acetylmuramate + NAD+ <=> UDP-N-acetyl-3-(1-carboxyvinyl)-D-glucosamine + NADH + H+ (R03191, EC 1.3.1.98). Catalysed by UDP-N-acetylmuramate dehydrogenase: murB (E4Z61_15835). Alternatively: UDP-N-acetylmuramate + NADP+ <=> UDP-N-acetyl-3-(1-carboxyvinyl)-D-glucosamine + NADPH + H+ (R03192, EC 1.3.1.98). Catalysed by UDP-N-acetylmuramate dehydrogenase: murB.

## UDP-Glc biosynthesis, Glc => UDP-Glc (module M00549, complete in this genome)
Step 1: alpha-D-Glucose => alpha-D-Glucose 6-phosphate. ATP + alpha-D-Glucose <=> ADP + alpha-D-Glucose 6-phosphate (R01786, EC 2.7.1.2). Catalysed by glucokinase: E4Z61_00615.
Step 2: alpha-D-Glucose 6-phosphate <=> D-Glucose 1-phosphate. D-Glucose 1-phosphate <=> alpha-D-Glucose 6-phosphate (R00959, EC 5.4.2.2). Catalysed by phosphoglucomutase: E4Z61_10185.
Step 3: D-Glucose 1-phosphate <=> UDP-glucose. UTP + D-Glucose 1-phosphate <=> Diphosphate + UDP-glucose (R00289, EC 2.7.7.9). Catalysed by UTP--glucose-1-phosphate uridylyltransferase: galF (E4Z61_02550), galU (E4Z61_06650).

## GDP-Man biosynthesis, Fru-6P => GDP-Man (module M01000, complete in this genome)
Step 1: D-Fructose 6-phosphate <=> D-Mannose 6-phosphate. D-Mannose 6-phosphate <=> D-Fructose 6-phosphate (R00772, EC 5.3.1.8). Catalysed by mannose-6-phosphate isomerase: manA (E4Z61_04620).
Step 2: D-Mannose 6-phosphate <=> D-Mannose 1-phosphate (R01818, EC 5.4.2.8). Catalysed by phosphomannomutase: cpsG (E4Z61_02520), E4Z61_02620.
Step 3: D-Mannose 1-phosphate <=> GDP-mannose. GTP + D-Mannose 1-phosphate <=> Diphosphate + GDP-mannose (R00885, EC 2.7.7.13). Catalysed by mannose-1-phosphate guanylyltransferase: cpsB (E4Z61_02515), E4Z61_02610.

## UDP-Gal biosynthesis, Gal => UDP-Gal (module M00554, complete in this genome)
Step 1: alpha-D-Galactose => alpha-D-Galactose 1-phosphate. ATP + alpha-D-Galactose <=> ADP + alpha-D-Galactose 1-phosphate (R01092, EC 2.7.1.6). Catalysed by galactokinase: galK (E4Z61_09825).
Step 2: alpha-D-Galactose 1-phosphate <=> UDP-alpha-D-galactose. UDP-glucose + alpha-D-Galactose 1-phosphate <=> D-Glucose 1-phosphate + UDP-alpha-D-galactose (R00955, EC 2.7.7.12). Catalysed by UDPglucose--hexose-1-phosphate uridylyltransferase: galT (E4Z61_09820).

## UDP-GlcA/GalA biosynthesis, UDP-Glc => UDP-GlcA => UDP-GalA (module M00999, complete in this genome)
Step 1: UDP-glucose => UDP-glucuronate. UDP-glucose + H2O + 2 NAD+ <=> UDP-glucuronate + 2 NADH + 2 H+ (R00286, EC 1.1.1.22). Catalysed by UDPglucose 6-dehydrogenase: E4Z61_02630.
Step 2: UDP-glucuronate <=> UDP-D-galacturonate (R01385, EC 5.1.3.6). Catalysed by UDP-glucuronate 4-epimerase: E4Z61_02640.

## Further reactions
  1,6-Anhydro-N-acetyl-beta-muramate => N-Acetylmuramic acid 6-phosphate. ATP + 1,6-Anhydro-N-acetyl-beta-muramate + H2O <=> ADP + N-Acetylmuramic acid 6-phosphate (R12755, EC 2.7.1.170). Catalysed by anhydro-N-acetylmuramic acid kinase: anmK (E4Z61_04505).
  N-Acetyl-D-glucosamine => N-Acetyl-D-glucosamine 6-phosphate. ATP + N-Acetyl-D-glucosamine <=> ADP + N-Acetyl-D-glucosamine 6-phosphate (R01201, EC 2.7.1.59). Catalysed by N-acetylglucosamine kinase: nagK (E4Z61_03235), E4Z61_19880.
  UDP-glucose <=> UDP-alpha-D-galactose (R00291, EC 5.1.3.2). Catalysed by UDP-glucose 4-epimerase: galE (E4Z61_09815), galE (E4Z61_22380).
  D-Glucosamine 6-phosphate => D-Fructose 6-phosphate. D-Glucosamine 6-phosphate + H2O <=> D-Fructose 6-phosphate + Ammonia (R00765, EC 3.5.99.6). Catalysed by glucosamine-6-phosphate deaminase: nagB (E4Z61_10245).
  UDP-N-acetyl-alpha-D-glucosamine <=> UDP-N-acetyl-D-mannosamine (R00420, EC 5.1.3.14). Catalysed by UDP-N-acetylglucosamine 2-epimerase (non-hydrolysing): E4Z61_16750.
  N-Acetyl-D-mannosamine => N-Acetyl-D-mannosamine 6-phosphate. ATP + N-Acetyl-D-mannosamine <=> ADP + N-Acetyl-D-mannosamine 6-phosphate (R02705, EC 2.7.1.60). Catalysed by N-acylmannosamine kinase: E4Z61_19445.
  N-Acetyl-D-mannosamine 6-phosphate <=> N-Acetyl-D-glucosamine 6-phosphate. N-Acetyl-D-glucosamine 6-phosphate <=> N-Acetyl-D-mannosamine 6-phosphate (R02087, EC 5.1.3.9). Catalysed by N-acylglucosamine-6-phosphate 2-epimerase: E4Z61_21615.
  N-Acetyl-D-glucosamine 6-phosphate => D-Glucosamine 6-phosphate. N-Acetyl-D-glucosamine 6-phosphate + H2O <=> D-Glucosamine 6-phosphate + Acetate (R02059, EC 3.5.1.25). Catalysed by N-acetylglucosamine-6-phosphate deacetylase: nagA (E4Z61_10250).
  N-Acetyl-D-glucosamine => N-Acetyl-D-glucosamine 6-phosphate. Protein N(pi)-phospho-L-histidine + N-Acetyl-D-glucosamine <=> Protein histidine + N-Acetyl-D-glucosamine 6-phosphate (R05199, EC 2.7.1.193). Catalysed by N-acetylglucosamine PTS system EIICBA or EIICB component: nagE (E4Z61_10240).
  Chitobiose => N-Acetyl-D-glucosamine. Chitobiose + H2O <=> 2 N-Acetyl-D-glucosamine (R00022, EC 3.2.1.52). Catalysed by beta-N-acetylhexosaminidase: nagZ (E4Z61_03165).
  N-Acetylmuramic acid 6-phosphate <=> N-Acetyl-D-glucosamine 6-phosphate. (R)-Lactate + N-Acetyl-D-glucosamine 6-phosphate <=> N-Acetylmuramic acid 6-phosphate + H2O (R08555, EC 4.2.1.126). Catalysed by N-acetylmuramic acid 6-phosphate etherase: murQ (E4Z61_23015).
  alpha-D-Glucose 6-phosphate <=> beta-D-Fructose 6-phosphate (R02740, EC 5.3.1.9). Catalysed by glucose-6-phosphate isomerase: E4Z61_15515; glucose-6-phosphate isomerase, archaeal: E4Z61_22600.
  alpha-D-Glucose 6-phosphate <=> D-Fructose 6-phosphate (R13199, EC 5.3.1.9). Catalysed by glucose-6-phosphate isomerase: E4Z61_15515; glucose-6-phosphate isomerase, archaeal: E4Z61_22600.
  D-Glucose 1-phosphate <=> ADP-glucose. ATP + D-Glucose 1-phosphate <=> Diphosphate + ADP-glucose (R00948, EC 2.7.7.27). Catalysed by glucose-1-phosphate adenylyltransferase: glgC (E4Z61_18500).
  D-Glucose 1-phosphate => dTDP-glucose. dTTP + D-Glucose 1-phosphate <=> Diphosphate + dTDP-glucose (R02328, EC 2.7.7.24). Catalysed by glucose-1-phosphate thymidylyltransferase: rfbA (E4Z61_02560).
  D-Mannose => D-Mannose 6-phosphate. Protein N(pi)-phospho-L-histidine + D-Mannose <=> Protein histidine + D-Mannose 6-phosphate (R02630, EC 2.7.1.191). Catalysed by mannose PTS system EIIAB component: manX (E4Z61_07140).
  D-Fructose => D-Fructose 6-phosphate. ATP + D-Fructose <=> ADP + D-Fructose 6-phosphate (R00760, EC 2.7.1.4). Catalysed by fructokinase: E4Z61_11660.
  D-Glucose => alpha-D-Glucose 6-phosphate. Protein N(pi)-phospho-L-histidine + D-Glucose <=> Protein histidine + alpha-D-Glucose 6-phosphate (R02738, EC 2.7.1.199). Catalysed by glucose PTS system EIICB or EIICBA component: ptsG (E4Z61_08240); maltose/glucose PTS system EIICB component: malX (E4Z61_04605), E4Z61_21610; glucose PTS system EIICBA or EIICB component: E4Z61_22595.
  N-Acetyl-D-galactosamine => N-Acetyl-D-galactosamine 6-phosphate. N-Acetyl-D-galactosamine + Protein N(pi)-phospho-L-histidine <=> N-Acetyl-D-galactosamine 6-phosphate + Protein histidine (R08366, EC 2.7.1.-). Catalysed by N-acetylgalactosamine PTS system EIIB component: agaV (E4Z61_19860); N-acetylgalactosamine PTS system EIID component: E4Z61_19850.
  N-Acetyl-D-galactosamine 6-phosphate => D-Galactosamine 6-phosphate. N-Acetyl-D-galactosamine 6-phosphate + H2O <=> D-Galactosamine 6-phosphate + Acetate (R05168, EC 3.5.1.-). Catalysed by N-acetylgalactosamine-6-phosphate deacetylase: nagA (E4Z61_19840).
  D-Galactosamine => D-Galactosamine 6-phosphate. D-Galactosamine + Protein N(pi)-phospho-L-histidine <=> D-Galactosamine 6-phosphate + Protein histidine (R08367, EC 2.7.1.-). Catalysed by galactosamine PTS system EIIB component: agaB (E4Z61_19825); galactosamine PTS system EIIC component: agaC (E4Z61_19820); galactosamine PTS system EIID component: agaD (E4Z61_19815).

## Modules complete in this genome
  UDP-Glc biosynthesis, Glc => UDP-Glc (M00549)
  UDP-Gal biosynthesis, Gal => UDP-Gal (M00554)
  UDP-GlcNAc biosynthesis, prokaryotes, Fru-6P => UDP-GlcNAc (M00909)
  UDP-MurNAc biosynthesis, Fru-6P => UDP-MurNAc (M00995)
  UDP-GlcA/GalA biosynthesis, UDP-Glc => UDP-GlcA => UDP-GalA (M00999)
  GDP-Man biosynthesis, Fru-6P => GDP-Man (M01000)
